Organism: Davidia involucrata
Source: MapMan bin assignment (PLAZA 5.0)

U11 small nuclear ribonucleoprotein particle (5):
Dinv03782, Dinv03784, Dinv32531, Dinv43872, Dinv44240

Small nuclear ribonucleoprotein particle (3):
Dinv31238, Dinv18088, Dinv24804

Factor (1):
Dinv29628

Factor (2):
Dinv15274, Dinv24830

MapMan bin: RNA processing > pre-mRNA splicing > U12-type-intron-specific minor spliceosome
Identifier: 16.2.4
Parent bin: RNA processing > pre-mRNA splicing
Child terms with annotated genes: RNA processing > pre-mRNA splicing > U12-type-intron-specific minor spliceosome > U11 small nuclear ribonucleoprotein particle (snRNP) (5); RNA processing > pre-mRNA splicing > U12-type-intron-specific minor spliceosome > U11/U12 small nuclear ribonucleoprotein particle (snRNP) (3); RNA processing > pre-mRNA splicing > U12-type-intron-specific minor spliceosome > splicing factor (RGH3) (1); RNA processing > pre-mRNA splicing > U12-type-intron-specific minor spliceosome > splicing factor (RBM48) (2)
